MapMan bin: Cellular respiration > oxidative phosphorylation > alternative NAD(P)H dehydrogenase activities > type-II NAD(P)H dehydrogenase activities > NAD(P)H dehydrogenase (NDC)
Species: Arabidopsis thaliana
Database: MapMan bin assignment (MapMan store resource 532)
Identifier: 2.4.2.1.3
Parent bin: Cellular respiration > oxidative phosphorylation > alternative NAD(P)H dehydrogenase activities > type-II NAD(P)H dehydrogenase activities

Genes assigned to this bin (1):
- NDC1 (NAD(P)H dehydrogenase C1)
